Pathway: Fructose and mannose metabolism - Nitrospina watsonii
KEGG pathway nwt00051
Organism: Nitrospina watsonii (Prokaryotes > Bacteria > Nitrospinota > Nitrospina)
Derived from the reference map by orthology, which does not show that the pathway is active here.
Class: Metabolism > Carbohydrate metabolism

## GDP-Man biosynthesis, Fru-6P => GDP-Man (module M01000, complete in this genome)
1. D-Fructose 6-phosphate <=> D-Mannose 6-phosphate. D-Mannose 6-phosphate <=> D-Fructose 6-phosphate (R00772, EC 5.3.1.8). Catalysed by mannose-1-phosphate guanylyltransferase / mannose-6-phosphate isomerase: cpsB (NSPWAT_0202).
2. D-Mannose 6-phosphate <=> D-Mannose 1-phosphate (R01818, EC 5.4.2.8). Catalysed by phosphomannomutase: cpsG (NSPWAT_0203); phosphomannomutase / phosphoglucomutase: algC (NSPWAT_0367).
3. D-Mannose 1-phosphate => GDP-mannose. GTP + D-Mannose 1-phosphate <=> Diphosphate + GDP-mannose (R00885, EC 2.7.7.13). Catalysed by mannose-1-phosphate guanylyltransferase / mannose-6-phosphate isomerase: cpsB.

## GDP-6-deoxy-Tal biosynthesis, GDP-Man => GDP-6-deoxy-Tal (module M01019, complete in this genome)
1. GDP-mannose => GDP-4-dehydro-6-deoxy-D-mannose. GDP-mannose <=> GDP-4-dehydro-6-deoxy-D-mannose + H2O (R00888, EC 4.2.1.47). Catalysed by GDPmannose 4,6-dehydratase: gmd (NSPWAT_0213).
2. GDP-4-dehydro-6-deoxy-D-mannose => GDP-6-deoxy-D-talose. GDP-6-deoxy-D-talose + NAD+ <=> GDP-4-dehydro-6-deoxy-D-mannose + NADH + H+ (R03396, EC 1.1.1.135). Catalysed by GDP-6-deoxy-D-talose 4-dehydrogenase: NSPWAT_0214. Alternatively: GDP-6-deoxy-D-talose + NADP+ <=> GDP-4-dehydro-6-deoxy-D-mannose + NADPH + H+ (R03398, EC 1.1.1.135). Catalysed by GDP-6-deoxy-D-talose 4-dehydrogenase: NSPWAT_0214.

## Further reactions
D-Fructose 6-phosphate => D-Fructose 1,6-bisphosphate. ATP + D-Fructose 6-phosphate <=> ADP + D-Fructose 1,6-bisphosphate (R00756, EC 2.7.1.11). Catalysed by ATP-dependent phosphofructokinase / diphosphate-dependent phosphofructokinase: pfkA (NSPWAT_2773).
D-Fructose 1,6-bisphosphate => D-Fructose 6-phosphate. D-Fructose 1,6-bisphosphate + H2O <=> D-Fructose 6-phosphate + Orthophosphate (R00762, EC 3.1.3.11). Catalysed by fructose-1,6-bisphosphatase I: fbp (NSPWAT_1390).
D-Fructose 6-phosphate <=> D-Fructose 1,6-bisphosphate. Diphosphate + D-Fructose 6-phosphate <=> Orthophosphate + D-Fructose 1,6-bisphosphate (R00764, EC 2.7.1.90). Catalysed by ATP-dependent phosphofructokinase / diphosphate-dependent phosphofructokinase: pfkA.
D-Fructose 1,6-bisphosphate <=> D-Glyceraldehyde 3-phosphate. D-Fructose 1,6-bisphosphate <=> Glycerone phosphate + D-Glyceraldehyde 3-phosphate (R01068, EC 4.1.2.13). Catalysed by fructose-bisphosphate aldolase, class II: NSPWAT_1584.
D-Glyceraldehyde 3-phosphate <=> Glycerone phosphate (R01015, EC 5.3.1.1). Catalysed by triosephosphate isomerase (TIM): tpiA (NSPWAT_1552).
D-Fructose 1-phosphate <=> Glycerone phosphate + D-Glyceraldehyde (R02568, EC 4.1.2.13). Catalysed by fructose-bisphosphate aldolase, class II: NSPWAT_1584.
D-Allose 6-phosphate <=> D-Allulose 6-phosphate (R09030, EC 5.3.1.6). Catalysed by ribose 5-phosphate isomerase B: ywlF (NSPWAT_1502).

## Modules complete in this genome
GDP-Man biosynthesis, Fru-6P => GDP-Man (M01000)
GDP-6-deoxy-Tal biosynthesis, GDP-Man => GDP-6-deoxy-Tal (M01019)
